MapMan bin: RNA processing > RNA modification > tRNA-derived fragment biogenesis
Species: Triticum dicoccoides
Database: MapMan bin assignment (PLAZA 5.0)
Identifier: 16.5.11
Parent bin: RNA processing > RNA modification
Child terms with annotated genes: RNA processing > RNA modification > tRNA-derived fragment biogenesis > T2-type RNase (RNS) (8)

RNA processing > RNA modification > tRNA-derived fragment biogenesis > T2-type RNase (RNS) (8):
TRIDC6BG059540 LOC119318143 LOC119362883 LOC119268841 TRIDC2AG037580 LOC119353703 LOC119321187 LOC119363881
